Aminoacyl-tRNA synthetases in Diaphorobacter nitroreducens SL-205

Genome GCF_002214645.1 (Betaproteobacteria); 22 of 26 orthologous groups present.

- AlaS, Alanyl-tRNA synthetase (COG0013; EC 6.1.1.7): BA022_RS05360 (WP_088886796.1, 874 aa)
- ArgS, Arginyl-tRNA synthetase (COG0018; EC 6.1.1.19): BA022_RS13570 (WP_088887809.1, 567 aa)
- AspS, Aspartyl-tRNA synthetase (COG0173; EC 6.1.1.12): BA022_RS10965 (WP_088887517.1, 603 aa)
- CysS, Cysteinyl-tRNA synthetase (COG0215; EC 6.1.1.16): BA022_RS02825 (WP_047351423.1, 458 aa)
- GatA, Asp-tRNAAsn/Glu-tRNAGln amidotransferase A subunit or related amidase (COG0154; EC 6.3.5.7): BA022_RS06135 (WP_088886897.1, 516 aa), BA022_RS07875 (WP_088887094.1, 448 aa), BA022_RS10905 (WP_088887510.1, 467 aa), BA022_RS14075 (WP_088887855.1, 500 aa)
- GatB, Asp-tRNAAsn/Glu-tRNAGln amidotransferase B subunit (COG0064): BA022_RS14080 (WP_088887856.1, 485 aa)
- GatC, Asp-tRNAAsn/Glu-tRNAGln amidotransferase C subunit (COG0721): BA022_RS14070 (WP_088887854.1, 99 aa)
- GlyS, Glycyl-tRNA synthetase beta subunit (COG0751; EC 6.1.1.14): BA022_RS12525 (WP_088887698.1, 720 aa)
- GlyQ, Glycyl-tRNA synthetase alpha subunit (COG0752; EC 6.1.1.14): BA022_RS12530 (WP_011803986.1, 317 aa)
- HisS, Histidyl-tRNA synthetase (COG0124; EC 6.1.1.21): BA022_RS09580 (WP_088887362.1, 429 aa)
- IleS, Isoleucyl-tRNA synthetase (COG0060; EC 6.1.1.5): BA022_RS00050 (WP_088886163.1, 951 aa)
- LeuS, Leucyl-tRNA synthetase (COG0495; EC 6.1.1.4): BA022_RS16595 (WP_088888195.1, 910 aa)
- LysU, Lysyl-tRNA synthetase (class II) (COG1190; EC 6.1.1.6): BA022_RS00755 (WP_088886251.1, 515 aa)
- MetG, Methionyl-tRNA synthetase (COG0143; EC 6.1.1.10): BA022_RS18695 (WP_088888438.1, 688 aa)
- PheS, Phenylalanyl-tRNA synthetase alpha subunit (COG0016; EC 6.1.1.20): BA022_RS06900 (WP_011805602.1, 350 aa)
- PheT, Phenylalanyl-tRNA synthetase beta subunit (COG0072; EC 6.1.1.20): BA022_RS06895 (WP_088886985.1, 814 aa)
- ProS, Prolyl-tRNA synthetase (COG0442; EC 6.1.1.15): BA022_RS11105 (WP_088887534.1, 581 aa)
- SerS, Seryl-tRNA synthetase (COG0172; EC 6.1.1.11): BA022_RS18865 (WP_088888457.1, 442 aa)
- TrpS, Tryptophanyl-tRNA synthetase (COG0180; EC 6.1.1.2): BA022_RS18875 (WP_088888458.1, 434 aa)
- TyrS, Tyrosyl-tRNA synthetase (COG0162; EC 6.1.1.1): BA022_RS12135 (WP_088887652.1, 410 aa)
- ThrS, Threonyl-tRNA synthetase (COG0441; EC 6.1.1.3): BA022_RS06920 (WP_088886986.1, 639 aa)
- ValS, Valyl-tRNA synthetase (COG0525; EC 6.1.1.9): BA022_RS01830 (WP_088888488.1, 955 aa)
Not found in this genome: AsnS (COG0017), GRS1 (COG0423), LysS (COG1384), SepRS (COG2024)
